Protein processing in endoplasmic reticulum - Cydia strobilella (spruce-seed moth)
KEGG pathway cstb04141
Organism: Cydia strobilella (spruce-seed moth) (Eukaryotes > Animals > Insects > Lepidoptera)
The steps and any description are KEGG's general ones. This genome's genes are matched to them by orthology.
Class: Genetic Information Processing > Folding, sorting and degradation

[Interactions and regulation (reference wiring, genes placed by orthology)]
* Sec13/Sec31 binds Sec23 and Sar1.
* 134740448 [PREB] activates Sar1.
* Ero1L activates Pdi group (Pdi, CaBP1, wbl, 134753320 [TXNDC5]).
* Svip inhibits Gint3/p47 and Npl4.
* Npl4 binds Ufd1-like.
* PEK activates eIF2alpha by phosphorylation.
* eIF2alpha activates crc.
* wfs1 inhibits Atf6.
* Ire1 activates Xbp1.
* Ask1 activates hep.
* hep activates bsk.

[Genes]
* 134754130: dolichyl-diphosphooligosaccharide---protein glycosyltransferase subunit 4 [K00730]
* GCS1 (134752196): mannosyl-oligosaccharide glucosidase [K01228; EC 3.2.1.106]
* 134743460: mannosyl-oligosaccharide alpha-1,2-mannosidase IA-like isoform X1 [K01230; EC 3.2.1.113]
* Pngl (134749561): peptide-N(4)-(N-acetyl-beta- glucosaminyl)asparagine amidase [K01456; EC 3.5.1.52]
* SkpA (134741552): S-phase kinase-associated protein 1 [K03094]
* eIF2alpha (134751091): translation initiation factor 2 subunit 1 [K03237]
* 134745672: heat shock protein 68-like [K03283]
* Cul1 (134752797): cullin 1 [K03347]
* Roc1a (134741555): RING-box protein 1A [K03868; EC 2.3.2.32]
* Hsp83 (134751616): molecular chaperone HtpG [K04079]
* crc (134745158): cyclic AMP-dependent transcription factor ATF-4 [K04374]
* Ask1 (134741764): mitogen-activated protein kinase kinase kinase 15 isoform X1 [K04426; EC 2.7.11.25]
* hep (134755229): dual specificity mitogen-activated protein kinase kinase 7-like [K04431; EC 2.7.12.2]
* bsk (134746816): stress-activated protein kinase JNK isoform X1 [K04440; EC 2.7.11.24]
* Ubqn (134748719): ubiquilin [K04523]
* 134748758: ubiquitin-conjugating enzyme E2 J2-like [K04554; EC 2.3.2.23]
* Ubc7 (134753906): ubiquitin-conjugating enzyme E2 G2 [K04555; EC 2.3.2.23]
* Tapdelta (134752089): translocon-associated protein subunit delta [K04571]
* GCS2alpha (134751776): neutral alpha-glucosidase AB isoform X1 [K05546; EC 3.2.1.207]
* eff (134741975): ubiquitin-conjugating enzyme E2-17 kDa [K06689; EC 2.3.2.23]
* Stt3B (134748411): dolichyl-diphosphooligosaccharide--protein glycosyltransferase subunit STT3B isoform X1 [K07151; EC 2.4.99.18]
* Stt3A (134754233): dolichyl-diphosphooligosaccharide--protein glycosyltransferase subunit STT3A [K07151; EC 2.4.99.18]
* 134741825: protein transport protein SEC61 subunit gamma and related proteins [K07342]
* S2P (134744606): membrane-bound transcription factor site-2 protease [K07765; EC 3.4.24.85]
* Sar1 (134743497): GTP-binding protein SAR1 [K07953; EC 3.6.5.-]
* Cnx99A (134741371): calnexin [K08054]
* ERp57 (134755653): protein disulfide-isomerase A3 [K08056; EC 5.3.4.1]
* Crt (134743101): calreticulin [K08057]
* S1P (134754468): membrane-bound transcription factor site-1 protease [K08653; EC 3.4.21.112]
* Ire1 (134744283): serine/threonine-protein kinase/endoribonuclease IRE1 [K08852; EC 2.7.11.1, 3.1.26.-]
* PEK (134755692): eukaryotic translation initiation factor 2-alpha kinase [K08860; EC 2.7.11.1]
* Xbp1 (134742195): X box-binding protein 1 [K09027]
* Atf6 (134755233): cyclic AMP-dependent transcription factor ATF-6 alpha [K09054]
* Sec61beta (134741151): protein transport protein SEC61 subunit beta [K09481]
* Hsc70Cb (134741562): heat shock protein 110kDa [K09485]
* Grp170 (134747785): hypoxia up-regulated 1 [K09486]
* Gp93 (134742935): heat shock protein 90kDa beta [K09487]
* 134742291: endoplasmic reticulum chaperone BiP-like [K09490; EC 5.6.1.10]
* Hsc70-3 (134755160): endoplasmic reticulum chaperone BiP [K09490; EC 5.6.1.10]
* Droj2 (134743650): DnaJ homolog subfamily A member 1 [K09502]
* DnaJ-1 (134740995): DnaJ homolog subfamily A member 2 [K09503]
* DnaJ-5 (134756119): DnaJ homolog subfamily B member 1 [K09507]
* shv (134740706): DnaJ homolog subfamily B member 11 [K09517]
* DnaJ-6 (134752032): DnaJ homolog subfamily B member 12 [K09518]
* 134741949: DnaJ homolog subfamily C member 1 [K09521]
* P58IPK (134754312): DnaJ homolog subfamily C member 3 [K09523]
* Csp (134754648): DnaJ homolog subfamily C member 5 [K09525]
* 134743002: DnaJ homolog subfamily C member 10 [K09530; EC 1.8.4.-]
* Sec63 (134742936): translocation protein SEC63 [K09540]
* 134749752: protein lethal(2)essential for life-like [K09542]
* Hsp20.1 (134751442): protein lethal(2)essential for life-like [K09542]
* 134755620: protein lethal(2)essential for life-like [K09542]
* 134749378: BCL2-associated athanogene 2 [K09556]
* STUB1 (134744342): E3 ubiquitin-protein ligase CHIP [K09561; EC 2.3.2.27]
* 134750071: hsp70-interacting protein [K09562]
* Pdi (134745136): protein disulfide-isomerase [K09580; EC 5.3.4.1]
* CaBP1 (134756078): protein disulfide-isomerase A6 homolog [K09584; EC 5.3.4.1]
* wbl (134749853): endoplasmic reticulum protein 29 [K09586]
* ergic53 (134752769): lectin, mannose-binding 1 [K10080]
* 134750535: lectin, mannose-binding 2 [K10082]
* Edem1 (134741369): ER degradation enhancer, mannosidase alpha-like 2 [K10085]
* Edem2 (134754197): ER degradation enhancer, mannosidase alpha-like 3 [K10086]
* 134750171: ubiquitin-conjugating enzyme E2 G1 isoform X1 [K10575; EC 2.3.2.23]
* 134748265: ubiquitin-conjugating enzyme E2 J1-like [K10578; EC 2.3.2.23]
* Ube4B (134746520): ubiquitin conjugation factor E4 B [K10597; EC 2.3.2.27]
* sip3 (134748384): E3 ubiquitin-protein ligase synoviolin [K10601; EC 2.3.2.27]
* 134749642: E3 ubiquitin-protein ligase AMFR-like [K10636; EC 2.3.2.36]
* 134745406: E3 ubiquitin-protein ligase MARCHF6 [K10661; EC 2.3.2.27]
* 134742281: E3 ubiquitin-protein ligase RNF185-like [K10666; EC 2.3.2.27]
* Rad23 (134742099): UV excision repair protein RAD23 [K10839]
* Ero1L (134742214): ERO1-like protein alpha [K10950; EC 1.8.4.-]
* Sec61alpha (134743095): protein transport protein SEC61 subunit alpha [K10956]
* Der-1 (134751302): derlin-1-like [K11519]
* Uggt (134754807): UDP-glucose:glycoprotein glucosyltransferase [K11718; EC 2.4.1.-]
* Trp1 (134745963): translocation protein SEC62 [K12275]
* 134756077: dolichyl-diphosphooligosaccharide---protein glycosyltransferase subunit 1 (ribophorin I) [K12666]
* OstDelta (134756130): dolichyl-diphosphooligosaccharide---protein glycosyltransferase subunit 2 (ribophorin II) [K12667]
* Dad1 (134749771): dolichyl-diphosphooligosaccharide---protein glycosyltransferase subunit DAD1/OST2 [K12668]
* Ost48 (134742234): dolichyl-diphosphooligosaccharide---protein glycosyltransferase subunit DDOST/WBP1 [K12670]
* l(1)G0320 (134745594): translocon-associated protein subunit alpha [K13249]
* SsRbeta (134755610): translocon-associated protein subunit beta [K13250]
* Yod1 (134743451): ubiquitin thioesterase OTU1 [K13719; EC 3.1.2.-]
* 134753320: thioredoxin domain-containing protein 5 homolog [K13984; EC 5.3.4.1]
* Der-2 (134746109): Derlin-2/3 [K13989]
* 134748331: ribosome-binding protein 1 [K14000]
* 134740448: prolactin regulatory element-binding protein [K14003]
* Sec13 (134748256): protein transport protein SEC13 [K14004]
* Sec31 (134746880): protein transport protein SEC31 [K14005]
* Sec23 (134748240): protein transport protein SEC23 [K14006]
* 134746137: endoplasmic reticulum lectin 1 [K14008]
* TRAM (134755829): translocating chain-associated membrane protein 1 [K14010]
* Gint3 (134754932): UBX domain-containing protein 6 [K14011]
* p47 (134754143): UBX domain-containing protein 1 [K14012]
* Svip (134746724): small VCP/p97-interacting protein [K14014]
* Npl4 (134744456): nuclear protein localization protein 4 [K14015]
* Ufd1-like (134750196): ubiquitin fusion degradation protein 1 [K14016]
* Plap (134743064): phospholipase A-2-activating protein [K14018]
* wfs1 (134750707): wolfamin [K14020]
* 134752320: selenoprotein S [K14025]
* Hrd3 (134748648): SEL1 protein [K14026]
* Ostgamma (134741381): tumor suppressor candidate 3 isoform X1 [K19478]
* alpha-Man-Ib (134754267): endoplasmic reticulum mannosyl-oligosaccharide 1,2-alpha-mannosidase [K23741; EC 3.2.1.209]
* 134740453: oligosaccharyltransferase complex subunit OSTC [K26501]
* kud (134755398): transmembrane protein 258 [K26502]
* 134755941: dolichyl-diphosphooligosaccharide--protein glycosyltransferase subunit KCP2 [K28202]
